# Gna12
Organism: Rattus norvegicus (translated from human by orthology)
Evidence: text mining, prediction, high-throughput screens or automatic expansion of pathway diagrams; not curated as such by hand
Identifier: Q63210
Protein name: Guanine nucleotide-binding protein subunit alpha-12

Text-mined or predicted regulation:
1. Transcription factors without a cited paper, each regulates transcription of Gna12: A0A8I5ZMQ8, A6IHU9, E2f4, Egr1, Esr1, Foxa1, Foxp1, Gata3, Mitf, Spi1, Zfp263 [PAZAR, DoRothEA confidence D]; A0A8I6AE94, A0A8I6AMA1, A6I0N3, A6IHA5, A6JL60, A6JL80, A6KCI3, Arid3a, Batf, Bcl11a, Bmal1, Cebpb, Cebpd, Clock, Creb1, Crem, Erg, Fli1, Fosl2, Hnf4g, Irf9, Lyl1, Mafb, Max, Mbd1, Myc, Myod1, Neurod1, Nfe2l2, Nfic, Nfkb2, Nr2f6, Nr3c1, Pax5, Pdx1, Pgr, Pknox1, Prox1, Q6MG87, Rela, Relb, Runx1, Smad3, Snai2, Sp1, Tbp, Tcf12, Tcf3, Tcf7l2, Twist1, Yy1, Zc3h8, Zfp658, Zkscan1, Znf143, Znf750 [ReMap, DoRothEA confidence D]; A6K4S7, A6KC47, Atf3, Hsf1, Meis1, Rbpj [JASPAR, ReMap, DoRothEA confidence C]; Bhlhe40, Gata1, Jun, Jund, Nfe2, Nfya, Nfyb [HOCOMOCO, ReMap, DoRothEA confidence C]; Ets1, Hnf4a, Tfap2c [PAZAR, ReMap, DoRothEA confidence B]; Fos [JASPAR, PAZAR, ReMap, DoRothEA confidence B]; Gata2, Tp53 [HOCOMOCO, PAZAR, DoRothEA confidence C]; Nfkb1, Nr2f2 [ARACNe-GTEx, ReMap, DoRothEA confidence C]; Tal1 [HOCOMOCO, PAZAR, ReMap, DoRothEA confidence B]
2. Phosphorylation at Ser69 by A6IM95 [PhosphoNetworks]